Phospholipid metabolism in Athene cunicularia

Class: Lipid metabolism. Proteins placed by automatic annotation (unreviewed entries).

Member: phosphatidate phosphatase (EC 3.1.3.4); diacylglycerol diphosphate phosphatase (EC 3.6.1.75); 2-lysophosphatidate phosphatase (EC 3.1.3.106). Genes: PLPP1 (A0A663N4Y4)
  a 1,2-diacyl-sn-glycero-3-phosphate + H2O = a 1,2-diacyl-sn-glycerol + phosphate [RHEA:27429]
  sphing-4-enine 1-phosphate + H2O = sphing-4-enine + phosphate [RHEA:27518]
  1,2-di-(9Z-octadecenoyl)-sn-glycero-3-phosphate + H2O = 1,2-di-(9Z-octadecenoyl)-sn-glycerol + phosphate [RHEA:43244]
  an N-acylsphing-4-enine 1-phosphate + H2O = an N-acylsphing-4-enine + phosphate [RHEA:33743]
  (9Z)-octadecenoyl-sn-glycero-3-phosphate + H2O = (9Z-octadecenoyl)-glycerol + phosphate [RHEA:50884]
  a monoacyl-sn-glycero-3-phosphate + H2O = a monoacylglycerol + phosphate [RHEA:46736]
  1,2-dihexadecanoyl-sn-glycero-3-phosphate + H2O = 1,2-dihexadecanoyl-sn-glycerol + phosphate [RHEA:43236]
  N-(octanoyl)-sphing-4-enine-1-phosphate + H2O = N-octanoylsphing-4-enine + phosphate [RHEA:62040]
  N-(9Z-octadecenoyl)-ethanolamine phosphate + H2O = N-(9Z-octadecenoyl) ethanolamine + phosphate [RHEA:62160]
  1-(9Z-octadecenoyl)-sn-glycero-3-phosphate + H2O = 1-(9Z-octadecenoyl)-sn-glycerol + phosphate [RHEA:39835]
  a 1,2-diacyl-sn-glycerol 3-diphosphate + H2O = a 1,2-diacyl-sn-glycero-3-phosphate + phosphate + H(+) [RHEA:27449]
  a 1-acyl-sn-glycero-3-phosphate + H2O = a 1-acyl-sn-glycerol + phosphate [RHEA:33155]
  1-hexadecanoyl-2-(9Z-octadecenoyl)-sn-glycero-3-phosphate + H2O = 1-hexadecanoyl-2-(9Z-octadecenoyl)-sn-glycerol + phosphate [RHEA:41255]
Member: phosphatidate phosphatase (EC 3.1.3.4); diacylglycerol diphosphate phosphatase (EC 3.6.1.75); 2-lysophosphatidate phosphatase (EC 3.1.3.106). Genes: PLPP1 (A0A663N6Z6)
  a 1,2-diacyl-sn-glycero-3-phosphate + H2O = a 1,2-diacyl-sn-glycerol + phosphate [RHEA:27429]
  sphing-4-enine 1-phosphate + H2O = sphing-4-enine + phosphate [RHEA:27518]
  1,2-di-(9Z-octadecenoyl)-sn-glycero-3-phosphate + H2O = 1,2-di-(9Z-octadecenoyl)-sn-glycerol + phosphate [RHEA:43244]
  1,2-dihexadecanoyl-sn-glycero-3-phosphate + H2O = 1,2-dihexadecanoyl-sn-glycerol + phosphate [RHEA:43236]
  a monoacyl-sn-glycero-3-phosphate + H2O = a monoacylglycerol + phosphate [RHEA:46736]
  N-(octanoyl)-sphing-4-enine-1-phosphate + H2O = N-octanoylsphing-4-enine + phosphate [RHEA:62040]
  an N-acylsphing-4-enine 1-phosphate + H2O = an N-acylsphing-4-enine + phosphate [RHEA:33743]
  N-(9Z-octadecenoyl)-ethanolamine phosphate + H2O = N-(9Z-octadecenoyl) ethanolamine + phosphate [RHEA:62160]
  (9Z)-octadecenoyl-sn-glycero-3-phosphate + H2O = (9Z-octadecenoyl)-glycerol + phosphate [RHEA:50884]
  1-(9Z-octadecenoyl)-sn-glycero-3-phosphate + H2O = 1-(9Z-octadecenoyl)-sn-glycerol + phosphate [RHEA:39835]
  a 1,2-diacyl-sn-glycerol 3-diphosphate + H2O = a 1,2-diacyl-sn-glycero-3-phosphate + phosphate + H(+) [RHEA:27449]
  a 1-acyl-sn-glycero-3-phosphate + H2O = a 1-acyl-sn-glycerol + phosphate [RHEA:33155]
  1-hexadecanoyl-2-(9Z-octadecenoyl)-sn-glycero-3-phosphate + H2O = 1-hexadecanoyl-2-(9Z-octadecenoyl)-sn-glycerol + phosphate [RHEA:41255]
Other members. Genes: LPCAT1 (A0A663LPQ7), LPCAT2 (A0A663MDW9), PLPP5 (A0A663MGJ4), PLPP4 (A0A663MXF1)
